phaeogem Chordaria linearis: adenosine ribonucleotides de novo biosynthesis
Organism: Chordaria linearis
3 reactions and 32 genes.

reaction | equation | compartment | EC | gene rule | PMID
ADENYL-KIN-RXN: ATP:AMP phosphotransferase | ATP + AMP <-> 2 ADP | cytosol | - | (C_linearis_contig15_3274_1) or (C_linearis_contig29_7430_1) or (C_linearis_contig19_4534_1) or (C_linearis_contig17_3977_1) or (C_linearis_contig41_10345_1) or (C_linearis_contig7_14344_1) or (C_linearis_contig27_6895_1) or (C_linearis_contig10_623_1) or (C_linearis_contig24_6139_1) or (C_linearis_contig11_1340_1) or (C_linearis_contig3_7511_1) or (C_linearis_contig2_4692_1) or (C_linearis_contig7_14565_1) or (C_linearis_contig27_6910_1) or (C_linearis_contig4_9928_1) or (C_linearis_contig37_9355_1) or (C_linearis_contig3_7514_1) or (C_linearis_contig27_6724_1) or (C_linearis_contig13_2243_1) or (C_linearis_contig11_1338_1) or (C_linearis_contig56_12542_1) or (C_linearis_contig11_1338_1 and C_linearis_contig11_1340_1) or (C_linearis_contig3_7898_1) or (C_linearis_contig17_3977_1 and C_linearis_contig47_11166_1) or (C_linearis_contig32_8545_1 and C_linearis_contig17_4049_1 and C_linearis_contig5_11716_1 and C_linearis_contig32_8543_1) | -
ADENYLOSUCCINATE-SYNTHASE-RXN: IMP:L-aspartate ligase (GDP-forming) | IMP + L-aspartate + GTP -> N6-(1,2-dicarboxyethyl)AMP + phosphate + GDP + 2 H+ | cytosol | - | C_linearis_contig57_12674_1 | -
AMPSYN-RXN: N6-(1,2-Dicarboxyethyl)AMP AMP-lyase | N6-(1,2-dicarboxyethyl)AMP -> AMP + fumarate | cytosol | - | (C_linearis_contig57_12675_1) or (C_linearis_contig3_7519_1) or (C_linearis_contig3_7521_1) or (C_linearis_contig3_7520_1) | -

Genes: C_linearis_contig15_3274_1, C_linearis_contig29_7430_1, C_linearis_contig19_4534_1, C_linearis_contig17_3977_1, C_linearis_contig41_10345_1, C_linearis_contig7_14344_1, C_linearis_contig27_6895_1, C_linearis_contig10_623_1, C_linearis_contig24_6139_1, C_linearis_contig11_1340_1, C_linearis_contig3_7511_1, C_linearis_contig2_4692_1, C_linearis_contig7_14565_1, C_linearis_contig27_6910_1, C_linearis_contig4_9928_1, C_linearis_contig37_9355_1, C_linearis_contig3_7514_1, C_linearis_contig27_6724_1, C_linearis_contig13_2243_1, C_linearis_contig11_1338_1, C_linearis_contig56_12542_1, C_linearis_contig3_7898_1, C_linearis_contig47_11166_1, C_linearis_contig32_8545_1, C_linearis_contig17_4049_1, C_linearis_contig5_11716_1, C_linearis_contig32_8543_1, C_linearis_contig57_12674_1, C_linearis_contig57_12675_1, C_linearis_contig3_7519_1, C_linearis_contig3_7521_1, C_linearis_contig3_7520_1